Hepatocellular carcinoma - Macaca thibetana thibetana (Pere David's macaque)
KEGG pathway mthb05225
Organism: Macaca thibetana thibetana (Pere David's macaque) (Eukaryotes > Animals > Mammals > Primates)
Genes are placed on KEGG's reference pathway by orthology. The organism may not use every step.
Class: Human Diseases > Cancer: specific types

Hepatocellular carcinoma (HCC) is a major type of primary liver cancer and one of the rare human neoplasms etiologically linked to viral factors. It has been shown that, after HBV/HCV infection and alcohol or aflatoxin B1 exposure, genetic and epigenetic changes occur. The recurrent mutated genes were found to be highly enriched in multiple key driver signaling processes, including telomere maintenance, TP53, cell cycle regulation, the Wnt/beta-catenin pathway (CTNNB1 and AXIN1), the phosphatidylinositol-3 kinase (PI3K)/AKT/mammalian target of rapamycin (mTOR) pathway. Recent studies using whole-exome sequencing have revealed recurrent mutations in new driver genes involved in the chromatin remodelling (ARID1A and ARID2) and the oxidative stress (NFE2L2) pathways.

Interactions and regulation (reference wiring, genes placed by orthology):
Key: -> activation, -| inhibition, => induced expression, =| repressed expression, --- binding, -+- dissociation, ..> indirect effect, -/- lost interaction, ... state change.
TGFA -> EGFR
EGFR -> SHC1 group (SHC1, SHC2, SHC3, SHC4); PIK3CA group (PIK3CA, PIK3CD, PIK3CB, PIK3R3, PIK3R1, PIK3R2)
EGFR -> PLCG1/PLCG2 (indirect effect)
SHC1 group -> GRB2
GRB2 -> SOS1/SOS2
SOS1/SOS2 -> HRAS/KRAS/NRAS
HRAS/KRAS/NRAS -> ARAF/BRAF/RAF1
ARAF/BRAF/RAF1 -> MAP2K1/MAP2K2 (phosphorylation)
MAP2K1/MAP2K2 -> MAPK3/MAPK1 (phosphorylation)
PLCG1/PLCG2 -> D-myo-Inositol 1,4,5-trisphosphate; Diacylglycerol
Diacylglycerol -> PRKCA/PRKCB/PRKCG
PRKCA/PRKCB/PRKCG -> ELK1/126944416 [ELK1]/126934689 [ELK1]
PIK3CA group -> Phosphatidylinositol-3,4,5-trisphosphate
Phosphatidylinositol-3,4,5-trisphosphate -> AKT3/AKT1/AKT2
AKT3/AKT1/AKT2 -> MTOR (indirect effect)
AKT3/AKT1/AKT2 -| BAD
BAD -| BCL2L1
MTOR -> RPS6KB1/126935360 [RPS6KB]
Calcium cation -> PRKCA/PRKCB/PRKCG
RB1 -/- E2F1/E2F2/E2F3
IGF2 -> IGF1R
IGF1R -> SHC1 group; PIK3CA group
TERT -> DNA
PTEN -/- Phosphatidylinositol-3,4,5-trisphosphate
TP53 -/- CDKN1A; GADD45B/GADD45G/GADD45A; BAX; BAK1; DDB2; POLK
126937619 [CDKN2A] -/- the complex of CDK4/CDK6 + CCND1
the complex of CDK4/CDK6 + CCND1 phosphorylates RB1
RB1 -+- E2F1/E2F2/E2F3
TGFB1/TGFB2/TGFB3 -> the complex of TGFBR1 + TGFBR2
the complex of TGFBR1 + TGFBR2 -/- SMAD2/SMAD3
SMAD2/SMAD3 --- SMAD4
WNT1 group (WNT1, WNT2B, WNT2, WNT3A, WNT3, WNT4, WNT5B, WNT5A, WNT6, WNT7A, WNT7B, WNT8B, WNT8A, WNT9B, WNT9A, WNT10B, WNT10A, WNT11, WNT16) -> the complex of LRP6/LRP5 + FZD7 group (FZD7, FZD1, FZD2, FZD3, FZD4, FZD8, FZD5, FZD6, FZD10, FZD9)
FZD7 group -> DVL2/DVL1/DVL3
DVL2/DVL1/DVL3 --- FRAT1/FRAT2
DVL2/DVL1/DVL3 -| GSK3B
the complex of AXIN1/AXIN2 + APC2/APC + GSK3B -| the complex of CSNK1A1/CSNK1A1L + CTNNB1 (phosphorylation)
CTNNB1 -> TCF7 group (TCF7, TCF7L1, TCF7L2, LEF1)
TCF7 group => MYC; CCND1
NFE2L2 => HMOX1; NQO1; GSTM3 group (GSTM3, MGST2, MGST1, GSTO1, GSTO2, MGST3, GSTT2B, 126930060 [GST], 126930168 [GST], 126946285 [GST], 126952227 [GST], 126929522 [GST], 126929524 [GST], 126929525 [GST], 126953690 [GST], 126953691 [GST], 126953692 [GST]); TXNRD3/TXNRD1/TXNRD2
HGF -> MET
MET -> GRB2; GAB1
GAB1 -> PIK3CA group
AKT3/AKT1/AKT2 -| BAD (phosphorylation)
the complex of ARID1A/ARID1B + ACTG1 group (ACTG1, ACTB, 126932601 [ACTB_G1], 126958358 [ACTB_G1]) + PHF10/DPF3/DPF1 + ACTL6A/ACTL6B + SMARCD1/SMARCD2/SMARCD3 + SMARCE1 --- the complex of SMARCB1 + SMARCC2/SMARCC1 + SMARCA4/SMARCA2
the complex of SMARCB1 + SMARCC2/SMARCC1 + SMARCA4/SMARCA2 --- the complex of ARID2 + PBRM1 + SMARCE1 + BRD7 + ACTG1 group + ACTL6A/ACTL6B + SMARCD1/SMARCD2/SMARCD3 + PHF10/DPF3/DPF1

Genes:
TGFA (126934085): protransforming growth factor alpha isoform X1 [K08774]
EGFR (126950202): epidermal growth factor receptor [K04361; EC 2.7.10.1]
IGF2 (126935883): insulin-like growth factor II [K13769]
IGF1R (126959327): insulin-like growth factor 1 receptor isoform X1 [K05087; EC 2.7.10.1]
PLCG1 (126963902): 1-phosphatidylinositol 4,5-bisphosphate phosphodiesterase gamma-1 isoform X1 [K01116; EC 3.1.4.11]
PLCG2 (126943961): 1-phosphatidylinositol 4,5-bisphosphate phosphodiesterase gamma-2 [K05859; EC 3.1.4.11]
PRKCA (126938340): protein kinase C alpha type isoform X1 [K02677; EC 2.7.11.13]
PRKCB (126944386): classical protein kinase C beta type [K19662; EC 2.7.11.13]
PRKCG (126943319): classical protein kinase C gamma type [K19663; EC 2.7.11.13]
126944416: ETS domain-containing protein Elk-1 [K04375]
ELK1 (126945587): ETS domain-containing protein Elk-1 [K04375]
126934689: ETS domain-containing protein Elk-1 [K04375]
SHC1 (126933571): SHC-transforming protein 1 [K06279]
SHC2 (126942949): SHC-transforming protein 2 [K17447]
SHC3 (126937656): SHC-transforming protein 3 [K17448]
SHC4 (126958692): SHC-transforming protein 4 [K17449]
GRB2 (126939255): growth factor receptor-bound protein 2 [K04364]
SOS1 (126933534): son of sevenless [K03099]
SOS2 (126958499): son of sevenless [K03099]
HRAS (126935869): GTPase HRas isoform X1 [K02833]
KRAS (126931572): GTPase KRas [K07827]
NRAS (126930824): GTPase NRas [K07828]
ARAF (126945567): A-Raf proto-oncogene serine/threonine-protein kinase [K08845; EC 2.7.11.1]
BRAF (126949633): B-Raf proto-oncogene serine/threonine-protein kinase [K04365; EC 2.7.11.1]
RAF1 (126949054): RAF proto-oncogene serine/threonine-protein kinase [K04366; EC 2.7.11.1]
MAP2K1 (126957976): mitogen-activated protein kinase kinase 1 [K04368; EC 2.7.12.2]
MAP2K2 (126942673): mitogen-activated protein kinase kinase 2 [K04369; EC 2.7.12.2]
MAPK3 (126944456): mitogen-activated protein kinase 3 isoform X1 [K04371; EC 2.7.11.24]
MAPK1 (126929669): mitogen-activated protein kinase 1 [K04371; EC 2.7.11.24]
PIK3CA (126947557): phosphatidylinositol 4,5-bisphosphate 3-kinase catalytic subunit alpha isoform [K00922; EC 2.7.1.153]
PIK3CD (126952893): phosphatidylinositol 4,5-bisphosphate 3-kinase catalytic subunit delta isoform isoform X1 [K00922; EC 2.7.1.153]
PIK3CB (126948170): phosphatidylinositol 4,5-bisphosphate 3-kinase catalytic subunit beta isoform [K00922; EC 2.7.1.153]
PIK3R3 (126961422): phosphatidylinositol 3-kinase regulatory subunit gamma isoform X1 [K02649]
PIK3R1 (126956531): phosphatidylinositol 3-kinase regulatory subunit alpha isoform X1 [K02649]
PIK3R2 (126942202): phosphatidylinositol 3-kinase regulatory subunit beta isoform X1 [K02649]
PTEN (126963336): phosphatidylinositol 3,4,5-trisphosphate 3-phosphatase and dual-specificity protein phosphatase PTEN isoform X1 [K01110; EC 3.1.3.16, 3.1.3.48, 3.1.3.67]
AKT3 (126943096): RAC serine/threonine-protein kinase [K04456; EC 2.7.11.1]
AKT1 (126959416): RAC serine/threonine-protein kinase [K04456; EC 2.7.11.1]
AKT2 (126942032): RAC serine/threonine-protein kinase [K04456; EC 2.7.11.1]
MTOR (126952739): serine/threonine-protein kinase mTOR [K07203; EC 2.7.11.1]
RPS6KB1 (126939388): ribosomal protein S6 kinase beta [K04688; EC 2.7.11.1]
126935360: ribosomal protein S6 kinase beta [K04688; EC 2.7.11.1]
BAD (126935617): Bcl-2-antagonist of cell death [K02158]
BCL2L1 (126964283): bcl-2-like protein 1 isoform X1 [K04570]
MYC (126960612): Myc proto-oncogene protein [K04377]
RB1 (126940411): retinoblastoma-associated protein isoform X1 [K06618]
E2F1 (126964352): transcription factor E2F1 [K17454]
E2F2 (126955302): transcription factor E2F2 [K09389]
E2F3 (126953853): transcription factor E2F3 isoform X1 [K06620]
TERT (126957402): telomerase reverse transcriptase isoform X1 [K11126; EC 2.7.7.49]
TP53 (126939707): cellular tumor antigen p53 isoform X1 [K04451]
CDKN1A (126952813): cyclin-dependent kinase inhibitor 1A [K06625]
GADD45B (126942832): growth arrest and DNA damage-inducible protein GADD45 beta [K04402]
GADD45G (126937334): growth arrest and DNA damage-inducible protein GADD45 gamma [K04402]
GADD45A (126939469): growth arrest and DNA damage-inducible protein GADD45 alpha [K04402]
BAX (126943600): apoptosis regulator BAX isoform X1 [K02159]
BAK1 (126952802): bcl-2 homologous antagonist/killer [K14021]
DDB2 (126936385): DNA damage-binding protein 2 [K10140]
POLK (126957066): DNA polymerase kappa [K03511; EC 2.7.7.7]
126937619: cyclin-dependent kinase inhibitor 2A [K06621]
CDK4 (126930400): cyclin-dependent kinase 4 [K02089; EC 2.7.11.22]
CDK6 (126951304): cyclin-dependent kinase 6 [K02091; EC 2.7.11.22]
CCND1 (126935963): G1/S-specific cyclin-D1 [K04503]
TGFB1 (126941768): transforming growth factor beta-1 proprotein isoform X1 [K13375]
TGFB2 (126948495): transforming growth factor beta-2 proprotein isoform X1 [K13376]
TGFB3 (126959539): transforming growth factor beta-3 proprotein [K13377]
TGFBR1 (126938052): TGF-beta receptor type-1 [K04674; EC 2.7.11.30]
TGFBR2 (126946646): TGF-beta receptor type-2 [K04388; EC 2.7.11.30]
SMAD2 (126941494): mothers against decapentaplegic homolog 2 [K04500]
SMAD3 (126957972): mothers against decapentaplegic homolog 3 [K23605]
SMAD4 (126941313): mothers against decapentaplegic homolog 4 [K04501]
WNT1 (126930178): wingless-type MMTV integration site family, member 1 [K03209]
WNT2B (126930501): wingless-type MMTV integration site family, member 2 [K00182]
WNT2 (126951195): wingless-type MMTV integration site family, member 2 [K00182]
WNT3A (126936033): wingless-type MMTV integration site family, member 3 [K00312]
WNT3 (126938314): wingless-type MMTV integration site family, member 3 [K00312]
WNT4 (126956796): wingless-type MMTV integration site family, member 4 [K00408]
WNT5B (126930247): wingless-type MMTV integration site family, member 5 [K00444]
WNT5A (126947624): wingless-type MMTV integration site family, member 5 [K00444]
WNT6 (126933008): wingless-type MMTV integration site family, member 6 [K00445]
WNT7A (126949140): wingless-type MMTV integration site family, member 7 [K00572]
WNT7B (126963624): wingless-type MMTV integration site family, member 7 [K00572]
WNT8B (126963076): wingless-type MMTV integration site family, member 8 [K00714]
WNT8A (126957556): wingless-type MMTV integration site family, member 8 [K00714]
WNT9B (126938932): wingless-type MMTV integration site family, member 9 [K01064]
WNT9A (126935947): wingless-type MMTV integration site family, member 9 [K01064]
WNT10B (126930177): wingless-type MMTV integration site family, member 10 [K01357]
WNT10A (126933003): wingless-type MMTV integration site family, member 10 [K01357]
WNT11 (126935098): wingless-type MMTV integration site family, member 11 [K01384]
WNT16 (126950813): wingless-type MMTV integration site family, member 16 [K01558]
FZD7 (126932182): frizzled 1/7 [K02432]
FZD1 (126949919): frizzled 1/7 [K02432]
FZD2 (126938678): frizzled 2 [K02235]
FZD3 (126961767): frizzled 3 [K02329]
FZD4 (126934903): frizzled-4 isoform X1 [K02354]
FZD8 (126962319): frizzled 5/8 [K02375]
FZD5 (126933089): frizzled 5/8 [K02375]
FZD6 (126960879): frizzled 6 [K02376]
FZD10 (126930546): frizzled-10 [K02842]
FZD9 (126950358): frizzled-9 [K02842]
LRP6 (126930738): low-density lipoprotein receptor-related protein 6 [K03068]
LRP5 (126935940): low-density lipoprotein receptor-related protein 5 isoform X1 [K03068]
DVL2 (126939681): segment polarity protein dishevelled [K02353]
DVL1 (126951679): segment polarity protein dishevelled [K02353]
DVL3 (126948407): segment polarity protein dishevelled [K02353]
FRAT1 (126962089): frequently rearranged in advanced T-cell lymphomas 1 [K03069]
FRAT2 (126962094): frequently rearranged in advanced T-cell lymphomas 2 [K03096]
GSK3B (126949239): glycogen synthase kinase-3 beta isoform X1 [K03083; EC 2.7.11.26]
AXIN1 (126944825): axin-1 isoform X1 [K02157]
AXIN2 (126938336): axin-2 isoform X1 [K04385]
APC2 (126942456): LOW QUALITY PROTEIN: adenomatous polyposis coli protein 2 [K02085]
APC (126956213): adenomatous polyposis coli protein isoform X1 [K02085]
CTNNB1 (126948505): catenin beta 1 [K02105]
CSNK1A1 (126956791): casein kinase 1, alpha [K08957; EC 2.7.11.1]
CSNK1A1L (126940310): casein kinase 1, alpha [K08957; EC 2.7.11.1]
TCF7 (126955989): transcription factor 7 [K02620]
TCF7L1 (126933391): transcription factor 7-like 1 [K04490]
TCF7L2 (126962827): transcription factor 7-like 2 [K04491]
LEF1 (126954934): lymphoid enhancer-binding factor 1 [K04492]
NFE2L2 (126932076): nuclear factor erythroid 2-related factor 2 isoform X1 [K05638]
HMOX1 (126964018): heme oxygenase 1 [K00510; EC 1.14.14.18]
NQO1 (126944082): NAD(P)H dehydrogenase [quinone] 1 [K00355; EC 1.6.5.2]
126930060: glutathione S-transferase Mu 1 isoform X1 [K00799; EC 2.5.1.18]
GSTM3 (126930154): glutathione S-transferase Mu 3 [K00799; EC 2.5.1.18]
126930168: glutathione S-transferase Mu 5 [K00799; EC 2.5.1.18]
MGST2 (126954620): microsomal glutathione S-transferase 2 isoform X1 [K00799; EC 2.5.1.18]
MGST1 (126931359): microsomal glutathione S-transferase 1 [K00799; EC 2.5.1.18]
GSTO1 (126963047): glutathione S-transferase omega-1 [K00799; EC 2.5.1.18]
GSTO2 (126963049): glutathione S-transferase omega-2 [K00799; EC 2.5.1.18]
126946285: glutathione S-transferase omega-1-like [K00799; EC 2.5.1.18]
126952227: glutathione S-transferase A1-like [K00799; EC 2.5.1.18]
MGST3 (126941935): microsomal glutathione S-transferase 3 [K00799; EC 2.5.1.18]
126929522: glutathione S-transferase theta-4-like [K00799; EC 2.5.1.18]
GSTT2B (126929523): glutathione S-transferase theta-2B [K00799; EC 2.5.1.18]
126929524: glutathione S-transferase theta-4 [K00799; EC 2.5.1.18]
126929525: glutathione S-transferase theta-1 isoform X1 [K00799; EC 2.5.1.18]
126953690: glutathione S-transferase A1 isoform X1 [K00799; EC 2.5.1.18]
126953691: glutathione S-transferase A4 [K00799; EC 2.5.1.18]
126953692: glutathione S-transferase A4-like [K00799; EC 2.5.1.18]
TXNRD3 (126949123): thioredoxin reductase (NADPH) [K22182; EC 1.8.1.9]
TXNRD1 (126930901): thioredoxin reductase (NADPH) [K22182; EC 1.8.1.9]
TXNRD2 (126929633): thioredoxin reductase (NADPH) [K22182; EC 1.8.1.9]
HGF (126949900): hepatocyte growth factor isoform X1 [K05460]
MET (126951204): proto-oncogene tyrosine-protein kinase Met [K05099; EC 2.7.10.1]
GAB1 (126954977): GRB2-associated-binding protein 1 [K09593]
126932601: actin, cytoplasmic 2 [K05692]
ACTG1 (126939111): actin, cytoplasmic 2 [K05692]
ACTB (126950494): actin, cytoplasmic 1 isoform X1 [K05692]
126958358: LOW QUALITY PROTEIN: actin-like [K05692]
ACTL6A (126948386): actin-like protein 6A isoform X1 [K11340]
ACTL6B (126950369): actin-like protein 6B isoform X1 [K11652]
SMARCD1 (126931017): SWI/SNF-related matrix-associated actin-dependent regulator of chromatin subfamily D member 1 isoform X1 [K11650]
SMARCD2 (126939548): SWI/SNF-related matrix-associated actin-dependent regulator of chromatin subfamily D member 2 isoform X1 [K11650]
SMARCD3 (126951604): SWI/SNF-related matrix-associated actin-dependent regulator of chromatin subfamily D member 3 isoform X1 [K11650]
PHF10 (126952468): PHD finger protein 10 isoform X1 [K22197]
DPF3 (126959544): zinc finger protein DPF3 [K22198]
DPF1 (126942046): zinc finger protein neuro-d4 isoform X1 [K22198]
ARID1A (126956941): AT-rich interactive domain-containing protein 1A isoform X1 [K11653]
ARID1B (126952280): AT-rich interactive domain-containing protein 1B isoform X1 [K11653]
SMARCE1 (126938503): SWI/SNF-related matrix-associated actin-dependent regulator of chromatin subfamily E member 1 isoform X1 [K11651]
SMARCB1 (126929509): SWI/SNF-related matrix-associated actin-dependent regulator of chromatin subfamily B member 1 isoform X1 [K11648]
SMARCC2 (126931199): SWI/SNF complex subunit SMARCC2 isoform X1 [K11649]
SMARCC1 (126948636): SWI/SNF complex subunit SMARCC1 isoform X1 [K11649]
SMARCA4 (126942462): transcription activator BRG1 isoform X1 [K11647; EC 5.6.2.-]
SMARCA2 (126937894): LOW QUALITY PROTEIN: probable global transcription activator SNF2L2 [K11647; EC 5.6.2.-]
ARID2 (126930147): AT-rich interactive domain-containing protein 2 [K11765]
PBRM1 (126947607): protein polybromo-1 isoform X1 [K11757]
BRD7 (126944908): bromodomain-containing protein 7 isoform X1 [K11723]

Compounds on the reference map, across all species:
Hydrogen peroxide; DNA; Calcium cation; Diacylglycerol; Nitric oxide; Superoxide; D-myo-Inositol 1,4,5-trisphosphate; Acrolein; Phosphatidylinositol-3,4,5-trisphosphate; Vinyl chloride; Aflatoxin B1; Hydroxyl radical; Hydroperoxyl radical; 4-Hydroxynonenal

Related pathways:
MAPK signaling pathway; Calcium signaling pathway; Cell cycle; p53 signaling pathway; PI3K-Akt signaling pathway; Wnt signaling pathway; TGF-beta signaling pathway; Non-alcoholic fatty liver disease; Alcoholic liver disease; Hepatitis C; Hepatitis B
